Glycerolipid metabolism - Bordetella holmesii ATCC 51541
KEGG pathway bho00561
Organism: Bordetella holmesii ATCC 51541 (Prokaryotes > Bacteria > Betaproteobacteria > Bordetella)
Derived from the reference map by orthology, which does not show that the pathway is active here.
Class: Metabolism > Lipid metabolism

Reactions
  1-Acyl-sn-glycerol 3-phosphate => Phosphatidate. Phosphatidate + CoA <=> 1-Acyl-sn-glycerol 3-phosphate + Acyl-CoA (R02241, EC 2.3.1.51). Catalysed by 1-acyl-sn-glycerol-3-phosphate acyltransferase: D560_1033, D560_1969.
  Acyl phosphate + sn-Glycerol 3-phosphate => 1-Acyl-sn-glycerol 3-phosphate. Acyl phosphate + sn-Glycerol 3-phosphate <=> 1-Acyl-sn-glycerol 3-phosphate + Orthophosphate (R12241, EC 2.3.1.275). Catalysed by acyl phosphate:glycerol-3-phosphate acyltransferase: plsY (D560_3706).
  1,2-Diacyl-sn-glycerol => Phosphatidate. ATP + 1,2-Diacyl-sn-glycerol <=> ADP + Phosphatidate (R02240, EC 2.7.1.107). Catalysed by diacylglycerol kinase (ATP): D560_0376.
  1,2-Diacyl-sn-glycerol => 1,2-Diacyl-3-alpha-D-glucosyl-sn-glycerol. UDP-glucose + 1,2-Diacyl-sn-glycerol <=> UDP + 1,2-Diacyl-3-alpha-D-glucosyl-sn-glycerol (R10850, EC 2.4.1.337). Catalysed by 1,2-diacylglycerol 3-alpha-glucosyltransferase/glucuronosyltransferase: D560_1258.
  D-Glyceraldehyde <=> D-Glycerate. D-Glyceraldehyde + NAD+ + H2O <=> D-Glycerate + NADH + H+ (R01752, EC 1.2.1.3). Catalysed by aldehyde dehydrogenase (NAD+): D560_1345, D560_3817.
  D-Glycerate => 2-Phospho-D-glycerate. D-Glycerate + ATP <=> 2-Phospho-D-glycerate + ADP (R08572, EC 2.7.1.165). Catalysed by glycerate 2-kinase: D560_1047.
  Glycerol <=> D-Glyceraldehyde. Glycerol + NADP+ <=> D-Glyceraldehyde + NADPH + H+ (R01041, EC 1.1.1.2). Catalysed by alcohol dehydrogenase (NADP+): D560_0343.
  Acyl-[acyl-carrier protein] => Acyl phosphate. Acyl-[acyl-carrier protein] + Orthophosphate <=> Acyl phosphate + Acyl-carrier protein (R12240, EC 2.3.1.274). Catalysed by phosphate acyltransferase: plsX (D560_2308).
